A KEGG organism pathway
Organism: Sphingopyxis indica (Prokaryotes > Bacteria > Alphaproteobacteria > Sphingopyxis)
Derived from the reference map by orthology, which does not show that the pathway is active here.
Only part of this genome's gene assignments is listed here.

## Reactions
  D-Glucose 1-phosphate => UDP-glucose. UTP + D-Glucose 1-phosphate <=> Diphosphate + UDP-glucose (R00289, EC 2.7.7.9). Catalysed by UTP--glucose-1-phosphate uridylyltransferase: galU (KNJ79_15070), galU (KNJ79_16730).
  D-Glucose => D-Glucose 6-phosphate. ATP + D-Glucose <=> ADP + D-Glucose 6-phosphate (R00299, EC 2.7.1.2). Catalysed by glucokinase: glk (KNJ79_07840), KNJ79_22035.
  D-Glucose 6-phosphate <=> D-Fructose 6-phosphate (R00771, EC 5.3.1.9). Catalysed by glucose-6-phosphate isomerase: pgi (KNJ79_09685).
  UDP-glucose + D-Glucose 6-phosphate => alpha,alpha'-Trehalose 6-phosphate. UDP-glucose + alpha-D-Glucose 6-phosphate <=> UDP + alpha,alpha'-Trehalose 6-phosphate (R02737, EC 2.4.1.15). Catalysed by trehalose 6-phosphate synthase: KNJ79_08280.
  alpha,alpha'-Trehalose 6-phosphate => alpha,alpha-Trehalose. alpha,alpha'-Trehalose 6-phosphate + H2O <=> alpha,alpha-Trehalose + Orthophosphate (R02778, EC 3.1.3.12). Catalysed by trehalose 6-phosphate phosphatase: otsB (KNJ79_08290).
  Cellobiose => D-Glucose. Cellobiose + H2O <=> 2 D-Glucose (R00306, EC 3.2.1.21). Catalysed by beta-glucosidase: KNJ79_04100, bglX (KNJ79_06775), KNJ79_07020, KNJ79_12120, KNJ79_12230; beta-glucosidase: KNJ79_06800.
  Cellulose => Cellodextrin. Cellulose + H2O <=> Cellulose + Cellodextrin (R11307, EC 3.2.1.4). Catalysed by endoglucanase: KNJ79_12115, KNJ79_12290.
  Cellodextrin => Cellobiose + D-Glucose. Cellodextrin + (n-2) H2O <=> (n-2) D-Glucose + Cellobiose (R02887, EC 3.2.1.21). Catalysed by beta-glucosidase: KNJ79_04100, bglX, KNJ79_07020, KNJ79_12120, KNJ79_12230; beta-glucosidase: KNJ79_06800.
  Cellodextrin <=> Cellobiose (R11308, EC 3.2.1.4). Catalysed by endoglucanase: KNJ79_12115, KNJ79_12290.
  Maltose => D-Glucose. Maltose + H2O <=> 2 D-Glucose (R00028, EC 3.2.1.20). Catalysed by alpha-glucosidase: KNJ79_01920, KNJ79_01925, KNJ79_12105.
  Sucrose => D-Glucose + D-Fructose. Sucrose + H2O <=> D-Fructose + D-Glucose (R00801, EC 3.2.1.20). Catalysed by alpha-glucosidase: KNJ79_01920, KNJ79_01925, KNJ79_12105.
  D-Fructose => D-Fructose 6-phosphate. ATP + D-Fructose <=> ADP + D-Fructose 6-phosphate (R00760, EC 2.7.1.4). Catalysed by fructokinase: KNJ79_01875.
  beta-D-Glucoside => D-Glucose. beta-D-Glucoside + H2O <=> D-Glucose + ROH (R03527, EC 3.2.1.21). Catalysed by beta-glucosidase: KNJ79_04100, bglX, KNJ79_07020, KNJ79_12120, KNJ79_12230; beta-glucosidase: KNJ79_06800.

The pathway described above: Starch and sucrose metabolism - Sphingopyxis indica
KEGG pathway sina00500
Class: Metabolism > Carbohydrate metabolism
